Organism: Herpetotheres cachinnans. Proteins placed by automatic annotation (unreviewed entries).

Member: alpha-1,3-mannosyl-glycoprotein 2-beta-N-acetylglucosaminyltransferase (EC 2.4.1.101). Genes: Mgat1 (HERCAC_R15058, A0A7L0H6T4)
  N(4)-(alpha-D-Man-(1->3)-[alpha-D-Man-(1->3)-[alpha-D-Man-(1->6)]-alpha-D-Man-(1->6)]-beta-D-Man-(1->4)-beta-D-GlcNAc-(1->4)-beta-D-GlcNAc)-L-asparaginyl-[protein] (N-glucan mannose isomer 5A1,2) + UDP-N-acetyl-alpha-D-glucosamine = N(4)-{beta-D-GlcNAc-(1->2)-alpha-D-Man-(1->3)-[alpha-D-Man-(1->3)-[alpha-D-Man-(1->6)]-alpha-D-Man-(1->6)]-beta-D-Man-(1->4)-beta-D-GlcNAc-(1->4)-beta-D-GlcNAc}-L-asparaginyl-[protein] + UDP + H(+) [RHEA:11456]
Member: alpha-1,6-mannosyl-glycoprotein 2-beta-N-acetylglucosaminyltransferase (EC 2.4.1.143). Genes: Mgat2 (HERCAC_R15067, A0A7L0G3H1)
  an N(4)-{beta-D-GlcNAc-(1->2)-alpha-D-Man-(1->3)-[alpha-D-Man-(1->6)]-beta-D-Man-(1->4)-beta-D-GlcNAc-(1->4)-beta-D-GlcNAc}-L-asparaginyl-[protein] + UDP-N-acetyl-alpha-D-glucosamine = N(4)-{beta-D-GlcNAc-(1->2)-alpha-D-Man-(1->3)-[beta-D-GlcNAc-(1->2)-alpha-D-Man-(1->6)]-beta-D-Man-(1->4)-beta-D-GlcNAc-(1->4)-beta-D-GlcNAc}-L-asparaginyl-[protein] + UDP + H(+) [RHEA:12941]
Member: glycoprotein 6-alpha-L-fucosyltransferase (EC 2.4.1.68). Genes: Fut8 (HERCAC_R03862, A0A7L0GRA9)
  N(4)-{beta-D-GlcNAc-(1->2)-alpha-D-Man-(1->3)-[beta-D-GlcNAc-(1->2)-alpha-D-Man-(1->6)]-beta-D-Man-(1->4)-beta-D-GlcNAc-(1->4)-beta-D-GlcNAc}-L-asparaginyl-[protein] + GDP-beta-L-fucose = an N(4)-{beta-D-GlcNAc-(1->2)-alpha-D-Man-(1->3)-[beta-D-GlcNAc-(1->2)-alpha-D-Man-(1->6)]-beta-D-Man-(1->4)-beta-D-GlcNAc-(1->4)-[alpha-L-Fuc-(1->6)]-beta-D-GlcNAc}-L-asparaginyl-[protein] + GDP + H(+) [RHEA:12985]
Member: UDP-N-acetylglucosamine--dolichyl-phosphate N-acetylglucosaminephosphotransferase (EC 2.7.8.15). Genes: Dpagt1 (HERCAC_R00861, A0A7L0H388)
  a di-trans,poly-cis-dolichyl phosphate + UDP-N-acetyl-alpha-D-glucosamine = an N-acetyl-alpha-D-glucosaminyl-diphospho-di-trans,poly-cis-dolichol + UMP [RHEA:13289]
Member: dolichyldiphosphatase (EC 3.6.1.43). Genes: Dolpp1 (HERCAC_R00626, A0A7L0GWA1)
  a di-trans,poly-cis-dolichyl diphosphate + H2O = a di-trans,poly-cis-dolichyl phosphate + phosphate + H(+) [RHEA:14385]
Member: xylosylprotein 4-beta-galactosyltransferase (EC 2.4.1.133). Genes: B4galt7 (HERCAC_R10569, A0A7L0G3F4)
  3-O-(beta-D-xylosyl)-L-seryl-[protein] + UDP-alpha-D-galactose = 3-O-(beta-D-galactosyl-(1->4)-beta-D-xylosyl)-L-seryl-[protein] + UDP + H(+) [RHEA:15297]
Member: N-acetylgalactosaminide beta-1,3-galactosyltransferase (EC 2.4.1.122). Genes: C1galt1 (HERCAC_R07766, A0A7L0G2J8)
  an N-acetyl-alpha-D-galactosaminyl derivative + UDP-alpha-D-galactose = a beta-D-galactosyl-(1->3)-N-acetyl-alpha-D-galactosaminyl derivative + UDP + H(+) [RHEA:15621]
Member: alpha-1,6-mannosyl-glycoprotein 6-beta-N-acetylglucosaminyltransferase (EC 2.4.1.155). Genes: Mgat5b (HERCAC_R04850, A0A7L0GBU7), Mgat5 (HERCAC_R12998, A0A7L0GQJ6)
  N(4)-{beta-D-GlcNAc-(1->2)-[beta-D-GlcNAc-(1->4)]-alpha-D-Man-(1->3)-[beta-D-GlcNAc-(1->2)-alpha-D-Man-(1->6)]-beta-D-Man-(1->4)-beta-D-GlcNAc-(1->4)-beta-D-GlcNAc}-L-asparaginyl-[protein] + UDP-N-acetyl-alpha-D-glucosamine = N(4)-{beta-D-GlcNAc-(1->2)-[beta-D-GlcNAc-(1->4)]-alpha-D-Man-(1->3)-[beta-D-GlcNAc-(1->2)-[beta-D-GlcNAc-(1->6)]-alpha-D-Man-(1->6)]-beta-D-Man-(1->4)-beta-D-GlcNAc-(1->4)-beta-D-GlcNAc}-L-asparaginyl-[protein] + UDP + H(+) [RHEA:16921]
Member: dolichyl-phosphate-mannose--protein mannosyltransferase (EC 2.4.1.109). Genes: Pomt1 (HERCAC_R07819, A0A7L0GUC2)
  a di-trans,poly-cis-dolichyl beta-D-mannosyl phosphate + L-seryl-[protein] = 3-O-(alpha-D-mannosyl)-L-seryl-[protein] + a di-trans,poly-cis-dolichyl phosphate + H(+) [RHEA:17377]
  a di-trans,poly-cis-dolichyl beta-D-mannosyl phosphate + L-threonyl-[protein] = 3-O-(alpha-D-mannosyl)-L-threonyl-[protein] + a di-trans,poly-cis-dolichyl phosphate + H(+) [RHEA:53396]
Member: N-acetyllactosamine synthase (EC 2.4.1.90). Genes: B4galt4 (HERCAC_R00193, A0A7L0G5H5), B4galt2 (HERCAC_R03296, A0A7L0GEC9), B4galt1 (HERCAC_R07035, A0A7L0GR28)
  N-acetyl-D-glucosamine + UDP-alpha-D-galactose = beta-D-galactosyl-(1->4)-N-acetyl-D-glucosamine + UDP + H(+) [RHEA:17745]
Member: dolichyl-phosphate beta-D-mannosyltransferase (EC 2.4.1.83). Genes: Dpm1 (HERCAC_R09723, A0A7L0GJ11)
  a di-trans,poly-cis-dolichyl phosphate + GDP-alpha-D-mannose = a di-trans,poly-cis-dolichyl beta-D-mannosyl phosphate + GDP [RHEA:21184]
Member: dolichyl-diphosphooligosaccharide--protein glycotransferase (EC 2.4.99.18). Genes: Stt3b (HERCAC_R08017, A0A7L0G8Q0), Stt3a (HERCAC_R05478, A0A7L0H5T9)
  a di-trans,poly-cis-dolichyl diphosphooligosaccharide + L-asparaginyl-[protein] = N(4)-(oligosaccharide-(1->4)-N-acetyl-beta-D-glucosaminyl-(1->4)-N-acetyl-beta-D-glucosaminyl)-L-asparaginyl-[protein] + a di-trans,poly-cis-dolichyl diphosphate + H(+) [RHEA:22980]
Member: galactosylgalactosylxylosylprotein 3-beta-glucuronosyltransferase (EC 2.4.1.135). Genes: B3gat1_0 (HERCAC_R04572, A0A7L0G691), B3gat2 (HERCAC_R05545, A0A7L0GEA1), B3gat1_1 (HERCAC_R03624, A0A7L0GJW1)
  3-O-(beta-D-galactosyl-(1->3)-beta-D-galactosyl-(1->4)-beta-D-xylosyl)-L-seryl-[protein] + UDP-alpha-D-glucuronate = 3-O-(beta-D-GlcA-(1->3)-beta-D-Gal-(1->3)-beta-D-Gal-(1->4)-beta-D-Xyl)-L-seryl-[protein] + UDP + H(+) [RHEA:24168]
Member: GDP-Man:Man1GlcNAc2-PP-dolichol alpha-1,3-mannosyltransferase (EC 2.4.1.132); GDP-Man:Man2GlcNAc2-PP-dolichol alpha-1,6-mannosyltransferase (EC 2.4.1.257). Genes: Alg2 (HERCAC_R15301, A0A7L0GI41)
  a beta-D-Man-(1->4)-beta-D-GlcNAc-(1->4)-alpha-D-GlcNAc-diphospho-di-trans,poly-cis-dolichol + GDP-alpha-D-mannose = an alpha-D-Man-(1->3)-beta-D-Man-(1->4)-beta-D-GlcNAc-(1->4)-alpha-D-GlcNAc-diphospho-di-trans,poly-cis-dolichol + GDP + H(+) [RHEA:29515]
  an alpha-D-Man-(1->3)-beta-D-Man-(1->4)-beta-D-GlcNAc-(1->4)-alpha-D-GlcNAc-diphospho-di-trans,poly-cis-dolichol + GDP-alpha-D-mannose = an alpha-D-Man-(1->3)-[alpha-D-Man-(1->6)]-beta-D-Man-(1->4)-beta-D-GlcNAc-(1->4)-alpha-D-GlcNAc-diphospho-di-trans,poly-cis-dolichol + GDP + H(+) [RHEA:29519]
Member: GDP-Man:Man3GlcNAc2-PP-dolichol alpha-1,2-mannosyltransferase (EC 2.4.1.131). Genes: Alg11 (HERCAC_R13969, A0A7L0GA02)
  an alpha-D-Man-(1->3)-[alpha-D-Man-(1->6)]-beta-D-Man-(1->4)-beta-D-GlcNAc-(1->4)-alpha-D-GlcNAc-diphospho-di-trans,poly-cis-dolichol + 2 GDP-alpha-D-mannose = an alpha-D-Man-(1->2)-alpha-D-Man-(1->2)-alpha-D-Man-(1->3)-[alpha-D-Man-(1->6)]-beta-D-Man-(1->4)-beta-D-GlcNAc-(1->4)-alpha-D-GlcNAc-diphospho-di-trans,poly-cis-dolichol + 2 GDP + 2 H(+) [RHEA:29523]
Member: dolichyl-P-Man:Man5GlcNAc2-PP-dolichol alpha-1,3-mannosyltransferase (EC 2.4.1.258). Genes: Alg3 (HERCAC_R07877, A0A7L0GZ05)
  an alpha-D-Man-(1->2)-alpha-D-Man-(1->2)-alpha-D-Man-(1->3)-[alpha-D-Man-(1->6)]-beta-D-Man-(1->4)-beta-D-GlcNAc-(1->4)-alpha-D-GlcNAc-diphospho-di-trans,poly-cis-dolichol + a di-trans,poly-cis-dolichyl beta-D-mannosyl phosphate = an alpha-D-Man-(1->2)-alpha-D-Man-(1->2)-alpha-D-Man-(1->3)-[alpha-D-Man-(1->3)-alpha-D-Man-(1->6)]-beta-D-Man-(1->4)-beta-D-GlcNAc-(1->4)-alpha-D-GlcNAc-diphospho-di-trans,poly-cis-dolichol + a di-trans,poly-cis-dolichyl phosphate + H(+) [RHEA:29527]
Member: dolichyl-P-Man:Man7GlcNAc2-PP-dolichol alpha-1,6-mannosyltransferase (EC 2.4.1.260). Genes: Alg12 (HERCAC_R03150, A0A7L0GRM1)
  an alpha-D-Man-(1->2)-alpha-D-Man-(1->2)-alpha-D-Man-(1->3)-[alpha-D-Man-(1->2)-alpha-D-Man-(1->3)-alpha-D-Man-(1->6)]-beta-D-Man-(1->4)-beta-D-GlcNAc-(1->4)-alpha-D-GlcNAc-diphospho-di-trans,poly-cis-dolichol + a di-trans,poly-cis-dolichyl beta-D-mannosyl phosphate = an alpha-D-Man-(1->2)-alpha-D-Man-(1->2)-alpha-D-Man-(1->3)-[alpha-D-Man-(1->2)-alpha-D-Man-(1->3)-[alpha-D-Man-(1->6)]-alpha-D-Man-(1->6)]-beta-D-Man-(1->4)-beta-D-GlcNAc-(1->4)-alpha-D-GlcNAc-diphospho-di-trans,poly-cis-dolichol + a di-trans,poly-cis-dolichyl phosphate + H(+) [RHEA:29535]
Member: dolichyl-P-Glc:Man9GlcNAc2-PP-dolichol alpha-1,3-glucosyltransferase (EC 2.4.1.267). Genes: Alg6 (HERCAC_R13023, A0A7L0GY10)
  an alpha-D-Man-(1->2)-alpha-D-Man-(1->2)-alpha-D-Man-(1->3)-[alpha-D-Man-(1->2)-alpha-D-Man-(1->3)-[alpha-D-Man-(1->2)-alpha-D-Man-(1->6)]-alpha-D-Man-(1->6)]-beta-D-Man-(1->4)-beta-D-GlcNAc-(1->4)-alpha-D-GlcNAc-diphospho-di-trans,poly-cis-dolichol + a di-trans,poly-cis-dolichyl beta-D-glucosyl phosphate = an alpha-D-Glc-(1->3)-alpha-D-Man-(1->2)-alpha-D-Man-(1->2)-alpha-D-Man-(1->3)-[alpha-D-Man-(1->2)-alpha-D-Man-(1->3)-[alpha-D-Man-(1->2)-alpha-D-Man-(1->6)]-alpha-D-Man-(1->6)]-beta-D-Man-(1->4)-beta-D-GlcNAc-(1->4)-alpha-D-GlcNAc-diphospho-di-trans,poly-cis-dolichol + a di-trans,poly-cis-dolichyl phosphate + H(+) [RHEA:30635]
Member: glucosylceramide beta-1,4-galactosyltransferase (EC 2.4.1.274). Genes: B4galt5 (HERCAC_R14524, A0A7L0GVZ5), B4galt6 (HERCAC_R04256, A0A7L0H2I5)
  a beta-D-glucosyl-(1<->1')-N-acylsphing-4-enine + UDP-alpha-D-galactose = a beta-D-Gal-(1->4)-beta-D-Glc-(1<->1)-Cer(d18:1(4E)) + UDP + H(+) [RHEA:31495]
Member: protein O-mannose beta-1,4-N-acetylglucosaminyltransferase (EC 2.4.1.312). Genes: Pomgnt2 (HERCAC_R08003, A0A7L0GB45)
  3-O-(alpha-D-mannosyl)-L-threonyl-[protein] + UDP-N-acetyl-alpha-D-glucosamine = 3-O-(N-acetyl-beta-D-glucosaminyl-(1->4)-alpha-D-mannosyl)-L-threonyl-[protein] + UDP + H(+) [RHEA:37663]
Member. Genes: B4gat1 (HERCAC_R02830, A0A7L0H8C7)
  3-O-[beta-D-Xyl-(1->4)-Rib-ol-P-Rib-ol-P-3-beta-D-GalNAc-(1->3)-beta-D-GlcNAc-(1->4)-(O-6-P-alpha-D-Man)]-Thr-[protein] + UDP-alpha-D-glucuronate = 3-O-[beta-D-GlcA-(1->3)-beta-D-Xyl-(1->4)-Rib-ol-P-Rib-ol-P-3-beta-D-GalNAc-(1->3)-beta-D-GlcNAc-(1->4)-(O-6-P-alpha-D-Man)]-Thr-[protein] + UDP + H(+) [RHEA:46860]
Member: polypeptide N-acetylgalactosaminyltransferase (EC 2.4.1.41). Genes: Galnt3 (HERCAC_R02959, A0A7L0G3G7), Galnt14 (HERCAC_R02014, A0A7L0G5G4), Galntl6 (HERCAC_R02291, A0A7L0G5Z2), Galnt7 (HERCAC_R02296, A0A7L0G7U4), Galnt16 (HERCAC_R06469, A0A7L0G9I3), Galnt2 (HERCAC_R09564, A0A7L0G9T7), Galnt10 (HERCAC_R00213, A0A7L0GDA5), Galnt11 (HERCAC_R05417, A0A7L0GE17), Galnt6 (HERCAC_R08605, A0A7L0H803)
  L-threonyl-[protein] + UDP-N-acetyl-alpha-D-galactosamine = a 3-O-[N-acetyl-alpha-D-galactosaminyl]-L-threonyl-[protein] + UDP + H(+) [RHEA:52424]
  L-seryl-[protein] + UDP-N-acetyl-alpha-D-galactosamine = a 3-O-[N-acetyl-alpha-D-galactosaminyl]-L-seryl-[protein] + UDP + H(+) [RHEA:23956]
Member: ditrans,polycis-polyprenyl diphosphate synthase [(2E,6E)-farnesyl diphosphate specific] (EC 2.5.1.87). Genes: Nus1 (HERCAC_R12518, A0A7L0GB71)
  n isopentenyl diphosphate + (2E,6E)-farnesyl diphosphate = a di-trans,poly-cis-polyprenyl diphosphate + n diphosphate [RHEA:53008]
Member: D-ribitol-5-phosphate cytidylyltransferase (EC 2.7.7.40). Genes: Ispd (HERCAC_R03806, A0A7L0G9N2)
  D-ribose 5-phosphate + CTP + H(+) = CDP-D-ribose + diphosphate [RHEA:53872]
  D-ribulose 5-phosphate + CTP + H(+) = CDP-D-ribulose + diphosphate [RHEA:53612]
  D-ribitol 5-phosphate + CTP + H(+) = CDP-L-ribitol + diphosphate [RHEA:12456]
Member. Genes: Pomgnt1 (HERCAC_R07592, A0A7L0GH13)
  3-O-(alpha-D-mannosyl)-L-threonyl-[protein] + UDP-N-acetyl-alpha-D-glucosamine = 3-O-(N-acetyl-beta-D-glucosaminyl-(1->2)-alpha-D-mannosyl)-L-threonyl-[protein] + UDP + H(+) [RHEA:54128]
Member. Genes: Fut7 (HERCAC_R00280, A0A7L0GI45)
  an N-acetyl-alpha-neuraminyl-(2->3)-beta-D-galactosyl-(1->4)-N-acetyl-beta-D-glucosaminyl derivative + GDP-beta-L-fucose = an alpha-Neu5Ac-(2->3)-beta-D-Gal-(1->4)-[alpha-L-Fuc-(1->3)]-beta-D-GlcNAc derivative + GDP + H(+) [RHEA:56076]
Member: 4-galactosyl-N-acetylglucosaminide 3-alpha-L-fucosyltransferase (EC 2.4.1.152). Genes: Fut9 (HERCAC_R14969, A0A7L0GC75)
  an N-acetyl-alpha-neuraminyl-(2->3)-beta-D-galactosyl-(1->4)-N-acetyl-beta-D-glucosaminyl derivative + GDP-beta-L-fucose = an alpha-Neu5Ac-(2->3)-beta-D-Gal-(1->4)-[alpha-L-Fuc-(1->3)]-beta-D-GlcNAc derivative + GDP + H(+) [RHEA:56076]
  a beta-D-galactosyl-(1->4)-N-acetyl-beta-D-glucosaminyl derivative + GDP-beta-L-fucose = a beta-D-galactosyl-(1->4)-[alpha-L-fucosyl-(1->3)]-N-acetyl-beta-D-glucosaminyl derivative + GDP + H(+) [RHEA:14257]
  a neolactoside nLc4Cer + GDP-beta-L-fucose = a neolactoside III(3)-alpha-Fuc-nLc4Cer + GDP + H(+) [RHEA:48376]
  an alpha-Neu5Ac-(2->3)-beta-D-Gal-(1->4)-beta-D-GlcNAc-(1->3)-beta-D-Gal-(1->4)-beta-D-GlcNAc derivative + GDP-beta-L-fucose = an alpha-Neu5Ac-(2->3)-beta-D-Gal-(1->4)-beta-D-GlcNAc-(1->3)-beta-D-Gal-(1->4)-[alpha-L-Fuc-(1->3)]-beta-D-GlcNAc derivative + GDP + H(+) [RHEA:68044]
  an alpha-L-Fuc-(1->2)-beta-D-Gal-(1->4)-beta-D-GlcNAc derivative + GDP-beta-L-fucose = an alpha-L-Fuc-(1->2)-beta-D-Gal-(1->4)-[alpha-L-Fuc-(1->3)]-beta-D-GlcNAc derivative + GDP + H(+) [RHEA:77191]
  beta-D-Gal-(1->4)-beta-D-GlcNAc-(1->3)-beta-D-Gal-(1->4)-D-Glc + GDP-beta-L-fucose = beta-D-Gal-(1->4)-[alpha-L-Fuc-(1->3)]-beta-D-GlcNAc-(1->3)-beta-D-Gal-(1->4)-D-Glc + GDP + H(+) [RHEA:77187]
  alpha-N-glycoloylneuraminosyl-(2->3)-beta-D-galactosyl-(1->4)-N-acetyl-beta-D-glucosaminyl-(1->3)-beta-D-galactosyl-(1->4)-N-acetyl-beta-D-glucosaminyl-(1->3)-beta-D-galactosyl-(1->4)-beta-D-glucosyl-(1<->1')-ceramide + GDP-beta-L-fucose = alpha-N-glycoloylneuraminosyl-(2->3)-beta-D-galactosyl-(1->4)-N-acetyl-beta-D-glucosaminyl-(1->3)-beta-D-galactosyl-(1->4)-[alpha-L-fucosyl-(1->3)]-N-acetyl-beta-D-glucosaminyl-(1->3)-beta-D-galactosyl-(1->4)-beta-D-glucosyl-(1<->1')-ceramide + GDP + H(+) [RHEA:48388]
  alpha-D-galactosyl-(1->3)-beta-D-galactosyl-(1->4)-N-acetyl-beta-D-glucosaminyl-(1->3)-beta-D-galactosyl-(1->4)-beta-D-glucosyl-(1<->1')-ceramide + GDP-beta-L-fucose = a neolactoside IV(3)-alpha-Gal,III(3)-alpha-Fuc-nLc4Cer + GDP + H(+) [RHEA:48380]
Member: 4-galactosyl-N-acetylglucosaminide 3-alpha-L-fucosyltransferase (EC 2.4.1.152); 3-galactosyl-N-acetylglucosaminide 4-alpha-L-fucosyltransferase (EC 2.4.1.65). Genes: Fut6 (HERCAC_R05605, A0A7L0H0M2)
  an N-acetyl-alpha-neuraminyl-(2->3)-beta-D-galactosyl-(1->4)-N-acetyl-beta-D-glucosaminyl derivative + GDP-beta-L-fucose = an alpha-Neu5Ac-(2->3)-beta-D-Gal-(1->4)-[alpha-L-Fuc-(1->3)]-beta-D-GlcNAc derivative + GDP + H(+) [RHEA:56076]
  a beta-D-galactosyl-(1->4)-N-acetyl-beta-D-glucosaminyl derivative + GDP-beta-L-fucose = a beta-D-galactosyl-(1->4)-[alpha-L-fucosyl-(1->3)]-N-acetyl-beta-D-glucosaminyl derivative + GDP + H(+) [RHEA:14257]
  an alpha-Neu5Ac-(2->3)-beta-D-Gal-(1->4)-beta-D-GlcNAc-(1->3)-beta-D-Gal-(1->4)-[alpha-L-Fuc-(1->3)]-beta-D-GlcNAc derivative + GDP-beta-L-fucose = an alpha-Neu5Ac-(2->3)-beta-D-Gal-(1->4)-[alpha-L-Fuc-(1->3)]-beta-D-GlcNAc-(1->3)-beta-D-Gal-(1->4)-[alpha-L-Fuc-(1->3)]-beta-D-GlcNAc derivative + GDP + H(+) [RHEA:52864]
  beta-D-galactosyl-(1->4)-N-acetyl-D-glucosamine + GDP-beta-L-fucose = beta-D-galactosyl-(1->4)-[alpha-L-fucosyl-(1->3)]-N-acetyl-D-glucosamine + GDP + H(+) [RHEA:62824]
  a beta-D-galactosyl-(1->3)-N-acetyl-beta-D-glucosaminyl derivative + GDP-beta-L-fucose = a beta-D-galactosyl-(1->3)-[alpha-L-fucosyl-(1->4)]-N-acetyl-beta-D-glucosaminyl derivative + GDP + H(+) [RHEA:23628]
  an alpha-Neu5Ac-(2->3)-beta-D-Gal-(1->3)-D-GlcNAc derivative + GDP-beta-L-fucose = an alpha-Neu5Ac-(2->3)-beta-D-Gal-(1->3)-[alpha-L-Fuc-(1->4)]-beta-D-GlcNAc derivative + GDP + H(+) [RHEA:62904]
Member. Genes: Uggt1 (HERCAC_R01845, A0A7L0GI83)
  N(4)-(alpha-D-Man-(1->2)-alpha-D-Man-(1->2)-alpha-D-Man-(1->3)-[alpha-D-Man-(1->2)-alpha-D-Man-(1->3)-[alpha-D-Man-(1->2)-alpha-D-Man-(1->6)]-alpha-D-Man-(1->6)]-beta-D-Man-(1->4)-beta-D-GlcNAc-(1->4)-beta-D-GlcNAc)-L-asparaginyl-[protein] (N-glucan mannose isomer 9A1,2,3B1,2,3) + UDP-alpha-D-glucose = N(4)-(alpha-D-Glc-(1->3)-alpha-D-Man-(1->2)-alpha-D-Man-(1->2)-alpha-D-Man-(1->3)-[alpha-D-Man-(1->2)-alpha-D-Man-(1->3)-[alpha-D-Man-(1->2)-alpha-D-Man-(1->6)]-alpha-D-Man-(1->6)]-beta-D-Man-(1->4)-beta-D-GlcNAc-(1->4)-beta-D-GlcNAc)-L-asparaginyl-[protein] + UDP + H(+) [RHEA:61304]
Member: peptide-O-fucosyltransferase (EC 2.4.1.221). Genes: Fut11 (HERCAC_R05107, A0A7L0G638), Fut10 (HERCAC_R09619, A0A7L0GB77)
  L-seryl-[protein] + GDP-beta-L-fucose = 3-O-(alpha-L-fucosyl)-L-seryl-[protein] + GDP + H(+) [RHEA:63644]
  L-threonyl-[protein] + GDP-beta-L-fucose = 3-O-(alpha-L-fucosyl)-L-threonyl-[protein] + GDP + H(+) [RHEA:70491]
Member: peptide-O-fucosyltransferase (EC 2.4.1.221). Genes: Pofut1 (HERCAC_R08154, A0A7L0H0K3)
  L-threonyl-[protein] + GDP-beta-L-fucose = 3-O-(alpha-L-fucosyl)-L-threonyl-[protein] + GDP + H(+) [RHEA:70491]
  L-seryl-[protein] + GDP-beta-L-fucose = 3-O-(alpha-L-fucosyl)-L-seryl-[protein] + GDP + H(+) [RHEA:63644]
Member: polyprenal reductase (EC 1.3.1.94); 3-oxo-5alpha-steroid 4-dehydrogenase (NADP(+)) (EC 1.3.1.22). Genes: Srd5a3 (HERCAC_R12322, A0A7L0G7Q1)
  a di-trans,poly-cis-dolichal + NADP(+) = a di-trans,poly-cis-polyprenal + NADPH + H(+) [RHEA:80727]
  a 3-oxo-5alpha-steroid + NADP(+) = a 3-oxo-Delta(4)-steroid + NADPH + H(+) [RHEA:54384]
  17beta-hydroxy-5alpha-androstan-3-one + NADP(+) = testosterone + NADPH + H(+) [RHEA:50820]
  androst-4-ene-3,17-dione + NADPH + H(+) = 5alpha-androstan-3,17-dione + NADP(+) [RHEA:50816]
Other members. Genes: Magt1 (HERCAC_R09069, A0A7L0G395), Tmtc2 (HERCAC_R04651, A0A7L0G418), B4galt3_0 (HERCAC_R04571, A0A7L0G4V6), Pomt2 (HERCAC_R00435, A0A7L0G6M3), Tusc3 (HERCAC_R05195, A0A7L0G6N9), Tmtc1 (HERCAC_R02881, A0A7L0GA79), Galnt1 (HERCAC_R08739, A0A7L0GAP9), Alg8 (HERCAC_R01007, A0A7L0GB16), Tmtc4 (HERCAC_R00964, A0A7L0GB68), Dpm2 (HERCAC_R14073, A0A7L0GBM6), Ogt (HERCAC_R09226, A0A7L0GD15), Galnt8 (HERCAC_R14908, A0A7L0GD27), Galnt13 (HERCAC_R08053, A0A7L0GFR7), Galnt9 (HERCAC_R05742, A0A7L0GFT2), Rpn2 (HERCAC_R01722, A0A7L0GFX1), Ext1 (HERCAC_R14663, A0A7L0GK06), Galnt17 (HERCAC_R14682, A0A7L0GNQ2), Ostc (HERCAC_R00916, A0A7L0GRP5), Tmtc3 (HERCAC_R01423, A0A7L0GUU3), Alg9 (HERCAC_R11138, A0A7L0GXU9), Ddost_0 (HERCAC_R02199, A0A7L0H0D0), Ext1c (HERCAC_R09882, A0A7L0H1T0), Galnt4 (HERCAC_R14956, A0A7L0H201), Ddost_1 (HERCAC_R15823, A0A7L0H237), Rpn1 (HERCAC_R02852, A0A7L0H404), Dpm3 (HERCAC_R14985, A0A7L0H8E2), Dad1 (HERCAC_R05882, A0A7L0H926)

Pathway: protein glycosylation (protein modification) in Herpetotheres cachinnans.
